# Lipid metabolism > fatty acid metabolism > fatty acid desaturation > first desaturation

Organism: Arabidopsis thaliana
Source: MapMan bin assignment (MapMan store resource 532)

Lipid metabolism > fatty acid metabolism > fatty acid desaturation > first desaturation > delta-9 stearoyl-ACP desaturase (AAD) (7):
FTM1, AT5G16240, AT3G02630, AT3G02620, SSI2, AT3G02610, AT5G16230

Lipid metabolism > fatty acid metabolism > fatty acid desaturation > first desaturation > acyl-CoA desaturase (ADS/FAD5) (9):
FAD5, AT1G06120, AT3G15870, AT1G06100, ADS4, AT1G06090, AT1G06360, ADS1, ADS2

Lipid metabolism > fatty acid metabolism > fatty acid desaturation > first desaturation > trans-delta-3-hexadecenoic acid phosphatidylglycerol desaturase (FAD4) (3):
- AT1G62190 (Kua-ubiquitin conjugating enzyme hybrid localization domain-containing protein)
- FADA (fatty acid desaturase A)
- AT2G22890 (Kua-ubiquitin conjugating enzyme hybrid localization domain-containing protein)

Identifier: 5.1.7.2
Parent bin: Lipid metabolism > fatty acid metabolism > fatty acid desaturation
Child terms with annotated genes: Lipid metabolism > fatty acid metabolism > fatty acid desaturation > first desaturation > delta-9 stearoyl-ACP desaturase (AAD) (7); Lipid metabolism > fatty acid metabolism > fatty acid desaturation > first desaturation > acyl-CoA desaturase (ADS/FAD5) (9); Lipid metabolism > fatty acid metabolism > fatty acid desaturation > first desaturation > trans-delta-3-hexadecenoic acid phosphatidylglycerol desaturase (FAD4) (3)
